Pathway: Hippo signaling pathway - fly - Battus philenor (pipe-vine swallowtail)
KEGG pathway bphi04391
Organism: Battus philenor (pipe-vine swallowtail) (Eukaryotes > Animals > Insects > Lepidoptera)
Genes are placed on KEGG's reference pathway by orthology. The organism may not use every step.
Class: Environmental Information Processing > Signal transduction

Hippo signaling is an evolutionarily conserved signaling pathway that controls organ size during development from flies to humans. The core of the drosophila pathway is a kinase cascade consisting of four proteins including Hippo, Salvador, Warts and Mats. Upon activation by stimuli such as high cell density in cell culture, the Hippo pathway kinase cascade phosphorylates and inhibits the transcriptional co-activator Yorkie, thereby promoting cell apoptosis and restricting organ size overgrowth. When the Hippo pathway is inactivated, Yorkie translocates into the nucleus to bind to transcriptional factors to promote cell growth and proliferation.

## Interactions and regulation (reference wiring, genes placed by orthology)
  fj inhibits ds.
  ds binds ft.
  ft indirectly inhibits dachs.
  dco activates ft by phosphorylation.
  lft activates ft.
  l(2)gl inhibits aPKC.
  Gug binds ft.
  app indirectly activates dachs.
  fj activates ft.

## Genes
  lft (137926946): (RefSeq) protein limb expression 1 homolog isoform X1 [K16673]
  fj (137922753): (RefSeq) extracellular serine/threonine protein kinase four-jointed [K16674]
  ds (137933023): (RefSeq) protein dachsous [K16507]
  ft (137932782): (RefSeq) cadherin-related tumor suppressor [K16669]
  dco (137932362): (RefSeq) casein kinase I isoform X1 [K08960; EC 2.7.11.1]
  Gug (137933157): (RefSeq) atrophin-1 [K05628]
  app (137931251): (RefSeq) palmitoyltransferase ZDHHC18 [K16675; EC 2.3.1.225]
  137933788: lipoma-preferred partner homolog [K16676]
  dachs (137919469): (RefSeq) unconventional myosin-XIX isoform X1 [K16677]
  l(2)gl (137931979): (RefSeq) lethal(2) giant larvae protein isoform X1 [K06094]
  aPKC (137918632): (RefSeq) atypical protein kinase [K06069; EC 2.7.11.13]
